Glycogen biosynthesis in Fusarium tricinctum

Class: Glycan biosynthesis. Proteins placed by automatic annotation (unreviewed entries).

Member: glycogen(starch) synthase (EC 2.4.1.11). Genes: BKA59DRAFT_156976 (A0A8K0S0M8)
  [(1->4)-alpha-D-glucosyl](n) + UDP-alpha-D-glucose = [(1->4)-alpha-D-glucosyl](n+1) + UDP + H(+) [RHEA:18549]
Other members. Genes: BKA59DRAFT_211264 (A0A8K0RVC8)
